Organism: Malus domestica
Source: MapMan bin assignment (PLAZA 5.0)

Squalene synthase (2):
MD05G1056800, MD10G1064900

Squalene epoxidase (19):
MD00G1080800, MD02G1190300, MD02G1272900, MD05G1111700, MD05G1111800, MD05G1111900, MD05G1112000, MD05G1112100, MD05G1112200, MD05G1293500, MD07G1041500, MD07G1041600, MD07G1041700, MD07G1041800, MD07G1041900, MD07G1042000, MD08G1076800, MD15G1064100, MD15G1301500

Synthase (6):
MD13G1232100, MD17G1246400, MD17G1245900, MD16G1237000, MD00G1220900, MD00G1130000

MapMan bin: Secondary metabolism > terpenoids > cycloartenol biosynthesis
Identifier: 9.1.5
Parent bin: Secondary metabolism > terpenoids
Child terms with annotated genes: Secondary metabolism > terpenoids > cycloartenol biosynthesis > squalene synthase (2); Secondary metabolism > terpenoids > cycloartenol biosynthesis > squalene epoxidase (19); Secondary metabolism > terpenoids > cycloartenol biosynthesis > cycloartenol synthase (6)
